# Protein modification > phosphorylation > TKL protein kinase superfamily > protein kinase (LRR-IX)

Organism: Oryza brachyantha
Source: MapMan bin assignment (PLAZA 5.0)

Genes assigned to this bin (3):
- OB03G39020
- LOC102703960 (receptor protein kinase TMK1-like)
- OB11G19780

Identifier: 18.4.1.9
Parent bin: Protein modification > phosphorylation > TKL protein kinase superfamily
